Organism: Dysgonomonas gadei ATCC BAA-286
Category: Metabolic
Propagated by homology from PW002064

Description:
Most bacteria, including Escherichia coli, are composed of murein which protects and stabilizes the cell wall. Over half of the murein is broken down by Escherichia coli and recycled for the next generation. The main muropeptide is GlcNAc-anhydro-N-acetylmuramic acid (anhMurNAc)-l-Ala-γ-d-Glu-meso-Dap-d-Ala which enters the cytoplasm by AmpG protein. The peptide is then released from the muropeptide. 1,6-Anhydro-N-acetylmuramic acid (anhMurNAc) is recycled by its conversion to N-acetylglucosamine-phosphate (GlcNAc-P). The sugar is phosphorylated by anhydro-N-acetylmuramic acid kinase (AnmK) to produce MurNAc-P. Etherase cleaves MurNAc-P to produce N-acetyl-D-glucosamine 6-phosphate. The product can undergo further degradation or be recycled into peptidoglycan monomers. The pathway's final product is a peptidoglycan biosynthesis precursor, UDP-N-acetyl-α-D-muramate. The enzyme muropeptide ligase (mpl), attaches the recovered Ala-Glu-DAP tripeptide to the precursor UDP-N-acetyl-α-D-muramate to return to the peptide to the peptidoglycan biosynthetic pathway to synthesize the cell wall.

Reactions among these elements:
1. N-Acetylmuramate 6-phosphate + Water <=> N-Acetyl-D-Glucosamine 6-Phosphate + D-Lactic acid; enzyme: N-acetylmuramic acid 6-phosphate etherase
2. N-Acetyl-D-Glucosamine 6-Phosphate + Water => D-glucosamine 6-phosphate + Acetic acid; enzyme: N-acetylglucosamine-6-phosphate deacetylase
3. D-glucosamine 6-phosphate <=> Glucosamine-1P; enzyme: phosphoglucosamine mutase

Proteins:
DNA polymerase I; Rhamnulokinase; N-acetylmuramic acid 6-phosphate etherase; N-acetylglucosamine-6-phosphate deacetylase; Phosphoglucosamine mutase; Membrane protein

Genes in the diagram:
HMPREF9455_00956, HMPREF9455_03433, polA, HMPREF9455_03405, murQ, HMPREF9455_02281, HMPREF9455_00012

Compounds and other labels in the diagram:
1,6-anhydro-N-acetyl-β-muramate; Acetic acid; Acetyl-CoA; Adenosine diphosphate; Adenosine triphosphate; Coenzyme A; D-glucosamine 6-phosphate; D-Lactic acid; diphosphate; GlcNAc-1,6-anhMurNAc-L-Ala-?-D-Glu-DAP-D-Ala; Glucosamine-1P; Hydrogen Ion; L-Ala-γ-D-Glu-DAP-D-Ala; Lipopolysaccharide; N-Acetyl-D-glucosamine; N-Acetyl-D-Glucosamine 6-Phosphate; N-Acetyl-glucosamine 1-phosphate; N-acetyl-β-D-glucosamine(anhydrous)-N-acetylmuramate; N-Acetylmuramate 6-phosphate; Protein; Uridine diphosphate-N-acetylglucosamine; Uridine triphosphate; Water

Pathway: 1,6-Anhydro-N-acetylmuramic Acid Recycling (PW496196)